L-leucine biosynthesis in Saccharopolyspora aridisoli

Class: Amino-acid biosynthesis. Proteins placed by automatic annotation (unreviewed entries).

Sub-pathway: L-leucine from 3-methyl-2-oxobutanoate
Step 1 of 4: 2-isopropylmalate synthase (EC 2.3.3.13). Genes: leuA (E1161_14485, A0A4R4UJL1)
  3-methyl-2-oxobutanoate + acetyl-CoA + H2O = (2S)-2-isopropylmalate + CoA + H(+) [RHEA:21524]
Step 2 of 4: 3-isopropylmalate dehydratase (EC 4.2.1.33). Genes: leuD (E1161_26705, A0A4R4U6K1), leuC (E1161_26710, A0A4R4UE72)
  (2R,3S)-3-isopropylmalate = (2S)-2-isopropylmalate [RHEA:32287]
Step 3 of 4: 3-isopropylmalate dehydrogenase (EC 1.1.1.85). Genes: leuB (E1161_26450, A0A4R4U7L4)
  (2R,3S)-3-isopropylmalate + NAD(+) = 4-methyl-2-oxopentanoate + CO2 + NADH [RHEA:32271]
Step 4 of 4: branched-chain-amino-acid transaminase (EC 2.6.1.42). Genes: E1161_06150 (A0A4R4V738)
  L-isoleucine + 2-oxoglutarate = (S)-3-methyl-2-oxopentanoate + L-glutamate [RHEA:24801]
  L-valine + 2-oxoglutarate = 3-methyl-2-oxobutanoate + L-glutamate [RHEA:24813]
  L-leucine + 2-oxoglutarate = 4-methyl-2-oxopentanoate + L-glutamate [RHEA:18321]
